Fatty acid activation in Arthrobacter luteolus NBRC 107841
Subsystem of EMBL GEMs Arthrobacter luteolus NBRC 107841, a genome-scale metabolic model of Arthrobacter luteolus NBRC 107841. It holds 3 reactions and 6 genes.
The model file names no subsystems; reactions are grouped by the subsystem or pathway that their identifiers have in BiGG, VMH, KEGG or MetaCyc, so a group may be only a fragment of its pathway.

- ATP + CoA + Hexadecanoate (n-C16:0) → AMP + Palmitoyl-CoA (n-C16:0CoA) + Diphosphate in the cytosol. Fatty acid  CoA ligase  hexadecanoate (EC 6.2.1.3), encoded by WP_066299044.1 or WP_066300307.1 or WP_066301335.1 or WP_066303324.1 or WP_066303462.1 or WP_083521606.1.
- ATP + CoA + Hexadecenoate (n-C16:1) → AMP + Hexadecenoyl-CoA (n-C16:1CoA) + Diphosphate in the cytosol. Fatty acid  CoA ligase  hexadecenoate, encoded by WP_066300307.1 or WP_066303462.1 or WP_083521606.1.
- ATP + CoA + Octadecenoate (n-C18:1) → AMP + Octadecenoyl-CoA (n-C18:1CoA) + Diphosphate in the cytosol. Fatty acid  CoA ligase  octadecenoate, encoded by WP_066300307.1 or WP_066303462.1 or WP_083521606.1.

Genes: WP_066299044.1, WP_066300307.1, WP_066301335.1, WP_066303324.1, WP_066303462.1, WP_083521606.1